MapMan bin: RNA biosynthesis > transcriptional regulation > transcriptional repression > transcriptional co-repressor (ECAP)
Species: Arabidopsis thaliana
Database: MapMan bin assignment (MapMan store resource 532)
Identifier: 15.5.51.2
Parent bin: RNA biosynthesis > transcriptional regulation > transcriptional repression

Genes assigned to this bin (2):
- AT2G42370 (uncharacterized protein)
- AT3G58110 (uncharacterized protein)
